# Virion - Herpesvirus - Salvelinus fontinalis (brook trout)
KEGG pathway sfon03266
Organism: Salvelinus fontinalis (brook trout) (Eukaryotes > Animals > Fishes > other Teleostei)
The steps and any description are KEGG's general ones. This genome's genes are matched to them by orthology.
Class: Genetic Information Processing > Information processing in viruses

[Genes]
- 129836142: insulin-degrading enzyme [K01408; EC 3.4.24.56]
- 129853215: insulin-degrading enzyme-like isoform X1 [K01408; EC 3.4.24.56]
- nectin1b (129842102): poliovirus receptor-related protein 1 [K06081]
- 129867927: poliovirus receptor-related protein 1 [K06081]
